# Carbohydrate metabolism > sorbitol metabolism > aldose 6-phosphate reductase

Organism: Ceratophyllum demersum
Source: MapMan bin assignment (PLAZA 5.0)

Genes assigned to this bin (1):
- CDE09G1131

Identifier: 3.5.1
Parent bin: Carbohydrate metabolism > sorbitol metabolism
